Protein lipoylation via endogenous pathway in Patagioenas fasciata monilis

Class: Protein modification. Proteins placed by automatic annotation (unreviewed entries).

Sub-pathway: protein N(6)-(lipoyl)lysine from octanoyl-[acyl-carrier-protein]
Step 2 of 2: lipoyl synthase (EC 2.8.1.8). Genes: LIAS (AV530_017343, A0A1V4JG16)
  [[Fe-S] cluster scaffold protein carrying a second [4Fe-4S](2+) cluster] + N(6)-octanoyl-L-lysyl-[protein] + 2 oxidized [2Fe-2S]-[ferredoxin] + 2 S-adenosyl-L-methionine + 4 H(+) = [[Fe-S] cluster scaffold protein] + N(6)-[(R)-dihydrolipoyl]-L-lysyl-[protein] + 4 Fe(3+) + 2 hydrogen sulfide + 2 5'-deoxyadenosine + 2 L-methionine + 2 reduced [2Fe-2S]-[ferredoxin] [RHEA:16585]
